# Thiamine metabolism - Psychrobacter urativorans
KEGG pathway pur00730
Organism: Psychrobacter urativorans (Prokaryotes > Bacteria > other Gammaproteobacteria > Psychrobacter)
Derived from the reference map by orthology, which does not show that the pathway is active here.
Class: Metabolism > Metabolism of cofactors and vitamins

## Thiamine biosynthesis, prokaryotes, AIR (+ DXP/tyrosine) => TMP/TPP (module M00127, partly present)
(1) Sulfur-carrier protein => Adenylyl-[sulfur-carrier protein]. Reaction R07459. No gene is listed for this step.
(2) Adenylyl-[sulfur-carrier protein] => Thiocarboxy-[sulfur-carrier protein]. Reaction R07461. No gene is listed for this step.
(3) New starting compound: L-Tyrosine => Iminoglycine. Reaction R10246. No gene is listed for this step.
(4) 1-Deoxy-D-xylulose 5-phosphate + Iminoglycine + Thiocarboxy-[sulfur-carrier protein] => 2-[(2R,5Z)-2-Carboxy-4-methylthiazol-5(2H)-ylidene]ethyl phosphate. 1-Deoxy-D-xylulose 5-phosphate + Iminoglycine + Thiocarboxy-[sulfur-carrier protein] <=> 2-[(2R,5Z)-2-Carboxy-4-methylthiazol-5(2H)-ylidene]ethyl phosphate + Sulfur-carrier protein + 2 H2O (R10247, EC 2.8.1.10). Catalysed by thiazole synthase: AOC03_07685.
(5) 2-[(2R,5Z)-2-Carboxy-4-methylthiazol-5(2H)-ylidene]ethyl phosphate => 2-(2-Carboxy-4-methylthiazol-5-yl)ethyl phosphate. Reaction R09977. No gene is listed for this step.
(6) New starting compound: Aminoimidazole ribotide => 4-Amino-2-methyl-5-(phosphooxymethyl)pyrimidine. Aminoimidazole ribotide + S-Adenosyl-L-methionine <=> 4-Amino-2-methyl-5-(phosphooxymethyl)pyrimidine + 5'-Deoxyadenosine + L-Methionine + Formate + CO (R03472, EC 4.1.99.17). Catalysed by phosphomethylpyrimidine synthase: AOC03_06875.
(7) 4-Amino-2-methyl-5-(phosphooxymethyl)pyrimidine => 4-Amino-5-hydroxymethyl-2-methylpyrimidine diphosphate. ATP + 4-Amino-2-methyl-5-(phosphooxymethyl)pyrimidine <=> ADP + 4-Amino-5-hydroxymethyl-2-methylpyrimidine diphosphate (R04509, EC 2.7.4.7). Catalysed by hydroxymethylpyrimidine/phosphomethylpyrimidine kinase: AOC03_07300.
(8) 4-Amino-5-hydroxymethyl-2-methylpyrimidine diphosphate + 2-(2-Carboxy-4-methylthiazol-5-yl)ethyl phosphate => Thiamin monophosphate. 4-Amino-5-hydroxymethyl-2-methylpyrimidine diphosphate + 2-(2-Carboxy-4-methylthiazol-5-yl)ethyl phosphate <=> Thiamin monophosphate + Diphosphate + CO2 (R10712, EC 2.5.1.3). Catalysed by thiamine-phosphate pyrophosphorylase: AOC03_02865.
(9) Thiamin monophosphate => Thiamin diphosphate. ATP + Thiamin monophosphate <=> ADP + Thiamin diphosphate (R00617, EC 2.7.4.16). Catalysed by thiamine-monophosphate kinase: AOC03_05955.

## Thiamine salvage pathway, HMP/HET => TMP (module M00899, partly present)
(1) 5-(2-Hydroxyethyl)-4-methylthiazole => 4-Methyl-5-(2-phosphooxyethyl)thiazole. Reaction R04448. No gene is listed for this step.
(2) New starting compound: 4-Amino-5-hydroxymethyl-2-methylpyrimidine => 4-Amino-2-methyl-5-(phosphooxymethyl)pyrimidine. ATP + 4-Amino-5-hydroxymethyl-2-methylpyrimidine <=> ADP + 4-Amino-2-methyl-5-(phosphooxymethyl)pyrimidine (R03471, EC 2.7.1.49). Catalysed by hydroxymethylpyrimidine/phosphomethylpyrimidine kinase: AOC03_07300.
(3) 4-Amino-2-methyl-5-(phosphooxymethyl)pyrimidine => 4-Amino-5-hydroxymethyl-2-methylpyrimidine diphosphate. Reaction R04509 (AOC03_07300), as in step 7 of module M00127.
(4) 4-Amino-5-hydroxymethyl-2-methylpyrimidine diphosphate + 4-Methyl-5-(2-phosphooxyethyl)thiazole => Thiamin monophosphate. 4-Amino-5-hydroxymethyl-2-methylpyrimidine diphosphate + 4-Methyl-5-(2-phosphooxyethyl)thiazole <=> Diphosphate + Thiamin monophosphate (R03223, EC 2.5.1.3). Catalysed by thiamine-phosphate pyrophosphorylase: AOC03_02865.

## Further reactions
- Thiamin monophosphate => Thiamine. Thiamin monophosphate + H2O <=> Thiamine + Orthophosphate (R02135, EC 3.1.3.100). Catalysed by ribosome biogenesis GTPase / thiamine phosphate phosphatase: AOC03_02955.
- Thiamin diphosphate => Thiamin monophosphate. Thiamin diphosphate + H2O <=> Thiamin monophosphate + Orthophosphate (R00615, EC 3.6.1.-). Catalysed by ribosome biogenesis GTPase / thiamine phosphate phosphatase: AOC03_02955.
- Thiamin diphosphate => Thiamin triphosphate. Thiamin diphosphate + ADP <=> Thiamin triphosphate + AMP (R11319, EC 2.7.4.3). Catalysed by adenylate kinase: AOC03_02975.
- D-Glyceraldehyde 3-phosphate + Pyruvate => 1-Deoxy-D-xylulose 5-phosphate. Pyruvate + D-Glyceraldehyde 3-phosphate <=> 1-Deoxy-D-xylulose 5-phosphate + CO2 (R05636, EC 2.2.1.7). Catalysed by 1-deoxy-D-xylulose-5-phosphate synthase: AOC03_07670.
- [Enzyme]-cysteine + L-Cysteine => [Enzyme]-S-sulfanylcysteine. [Enzyme]-cysteine + L-Cysteine <=> [Enzyme]-S-sulfanylcysteine + L-Alanine (R07460, EC 2.8.1.7). Catalysed by cysteine desulfurase: AOC03_10920.
